Archaeal ribosomal proteins in Candidatus Pelagisphaera phototrophica

Genome GCF_014529625.1 (Verrucomicrobiota); 1 of 33 orthologous groups present.

- RPL40A, Ribosomal protein L40E (COG1552): GA004_RS01395 (WP_283395499.1, 578 aa)
Not found in this genome: Rpl7Ae (COG1358), RPP1A (COG2058), RPL13 (COG4352), RPL14A (COG2163), RPL15A (COG1632), RPL18A (COG1727), RPL19A (COG2147), RPL20A (COG2157), RPL21A (COG2139), RPL24A (COG2075), RPL30E (COG1911), RPL31A (COG2097), Rpl32e (COG1717), RPL34A (COG2174), Rpl35A (COG2451), RPL43A (COG1997), RPL37A (COG2126), RPL39 (COG2167), RPL42A (COG1631), RPS3A (COG1890), RPS4A (COG1471), RPS6A (COG2125), RPS8A (COG2007), RPS17A (COG1383), RPS19A (COG2238), RPS24A (COG2004), RPS25 (COG4901), RPS26B (COG4830), RPS27ae (COG1998), RPS27A (COG2051), RPS28A (COG2053), RPS30 (COG4919)
